# Quorum sensing - Hafnia alvei
KEGG pathway hav02024
Organism: Hafnia alvei (Prokaryotes > Bacteria > Enterobacteria > Hafnia)
Genes are placed on KEGG's reference pathway by orthology. The organism may not use every step.
Only part of this genome's gene assignments is listed here.
Class: Cellular Processes > Cellular community - prokaryotes

Quorum sensing (QS) is a regulatory system that allows bacteria to share information about cell density and adjust gene expression accordingly. All QS bacteria produce and release chemical signal molecules called autoinducers (AIs) that increase in concentration as a function of cell density. The most commonly studied AIs belong to one of the following three categories: acylated homoserine lactones, also referred to as AI-1, used by Gram-negative bacteria; peptide signals, used by Gram-positive bacteria; and AI-2, used by both Gram-negative and Gram-positive bacteria. QS can be divided into at least 4 steps: production of AIs by the bacterial cell; release of AIs, either actively or passively, into the surrounding environment; recognition of AIs by specific receptors; and leading to changes in gene regulation once they exceed a threshold concentration. The processes controlled by QS include virulence, competence, conjugation, antibiotic production, motility, sporulation, and biofilm formation.

Interactions and regulation (reference wiring, genes placed by orthology)
- Key: -> activation, -| inhibition, => induced expression, =| repressed expression, --- binding, -+- dissociation, ..> indirect effect, -/- lost interaction, ... state change.
- AT03_04885 [luxS] is linked to R-THMF (relation type not given)

Genes
- ribA (AT03_12910): GTP cyclohydrolase II [K01497; EC 3.5.4.25]
- AT03_19075: glutamate decarboxylase [K01580; EC 4.1.1.15]
- AT03_04945: phospho-2-dehydro-3-deoxyheptonate aldolase [K01626; EC 2.5.1.54]
- AT03_10715: phospho-2-dehydro-3-deoxyheptonate aldolase [K01626; EC 2.5.1.54]
- AT03_12105: anthranilate synthase component I [K01657; EC 4.1.3.27]
- AT03_12110: anthranilate synthase subunit II [K01658; EC 4.1.3.27]
- livG (AT03_20835): branched-chain amino acid transport system ATP-binding protein [K01995]
- livF (AT03_20830): branched-chain amino acid transport system ATP-binding protein [K01996]
- livM (AT03_20840): branched-chain amino acid transport system permease protein [K01998]
- AT03_09055: transcriptional regulator [K02402]
- secA (AT03_18150): preprotein translocase subunit SecA [K03070; EC 7.4.2.8]
- secE (AT03_02215): preprotein translocase subunit SecE [K03073]
- secG (AT03_03465): preprotein translocase subunit SecG [K03075]
- secY (AT03_20195): preprotein translocase subunit SecY [K03076]
- yajC (AT03_16745): preprotein translocase subunit YajC [K03210]
- hfq (AT03_03190): host factor-I protein [K03666]
- AT03_04885: S-ribosylhomocysteinase [K07173; EC 4.4.1.21]
- AT03_00950: membrane protein [K09936]
- AT03_20460: Crp/Fnr family transcriptional regulator [K10914]
- ribD (AT03_16720): diaminohydroxyphosphoribosylaminopyrimidine deaminase / 5-amino-6-(5-phosphoribosylamino)uracil reductase [K11752; EC 3.5.4.26, 1.1.1.193]
- AT03_10380: peptide ABC transporter substrate-binding protein [K15580]
- oppB (AT03_10155): oligopeptide transport system permease protein [K15581]
- oppD (AT03_10165): oligopeptide transport system ATP-binding protein [K15583]
- AT03_19080: antiporter [K20265]
- AT03_12360: acyl-homoserine-lactone synthase [K22956; EC 2.3.1.184]
